Asparagine biosynthesis in Solibaculum mannosilyticum 12CBH8

Genome GCF_015140235.1 (Clostridia); 1 of 2 orthologous groups present.

- AsnB, Asparagine synthetase B (glutamine-hydrolyzing) (COG0367; EC 6.3.5.4): C12CBH8_RS09665 (WP_099322672.1, 346 aa)
Not found in this genome: AsnA (COG2502)
